EIF5A hypusination in Kwoniella heveanensis BCC8398

Class: Protein modification. Proteins placed by automatic annotation (unreviewed entries).

Member: deoxyhypusine monooxygenase (EC 1.14.99.29). Genes: LIA1 (I316_07665, A0A1B9GIC3)
  [eIF5A protein]-deoxyhypusine + AH2 + O2 = [eIF5A protein]-hypusine + A + H2O [RHEA:14101]
